Purine nucleoside salvage in Struthio camelus australis

Class: Purine metabolism. Proteins placed by automatic annotation (unreviewed entries).

Member: purine-nucleoside phosphorylase (EC 2.4.2.1). Genes: N308_13550 (A0A093J3K2)
  guanosine + phosphate = alpha-D-ribose 1-phosphate + guanine [RHEA:13233]
  inosine + phosphate = alpha-D-ribose 1-phosphate + hypoxanthine [RHEA:27646]
  2'-deoxyinosine + phosphate = 2-deoxy-alpha-D-ribose 1-phosphate + hypoxanthine [RHEA:27750]
  2'-deoxyguanosine + phosphate = 2-deoxy-alpha-D-ribose 1-phosphate + guanine [RHEA:27738]
